A KEGG organism pathway
Organism: Shigella boydii CDC 3083-94 (serotype 18) (Prokaryotes > Bacteria > Enterobacteria > Shigella)
Derived from the reference map by orthology, which does not show that the pathway is active here.

Reactions
  trans-3-Chloro-2-propene-1-ol => trans-3-Chloroallyl aldehyde. trans-3-Chloro-2-propene-1-ol + NAD+ <=> trans-3-Chloroallyl aldehyde + NADH + H+ (R05233, EC 1.1.1.1). Catalysed by S-(hydroxymethyl)glutathione dehydrogenase / alcohol dehydrogenase: adhC (SbBS512_E0271); acetaldehyde dehydrogenase / alcohol dehydrogenase: adhE (SbBS512_E1406); alcohol dehydrogenase: adhB (SbBS512_E4004).
  cis-3-Chloro-2-propene-1-ol => cis-3-Chloroallyl aldehyde. cis-3-Chloro-2-propene-1-ol + NAD+ <=> cis-3-Chloroallyl aldehyde + NADH + H+ (R05234, EC 1.1.1.1). Catalysed by S-(hydroxymethyl)glutathione dehydrogenase / alcohol dehydrogenase: adhC; acetaldehyde dehydrogenase / alcohol dehydrogenase: adhE; alcohol dehydrogenase: adhB.

Name of this pathway: Chloroalkane and chloroalkene degradation - Shigella boydii CDC 3083-94 (serotype 18)
KEGG pathway sbc00625
Class: Metabolism > Xenobiotics biodegradation and metabolism
